Organism: Vaccinium macrocarpon
Source: MapMan bin assignment (PLAZA 5.0)

Genes assigned to this bin (1):
- vmacro15360

MapMan bin: Chromatin organisation > DNA methylation > RNA-directed DNA methylation (RdDM) pathway > DNA methylation accessory complex (DDR) > component RDM1
Identifier: 12.5.1.14.3
Parent bin: Chromatin organisation > DNA methylation > RNA-directed DNA methylation (RdDM) pathway > DNA methylation accessory complex (DDR)
